Csa05g007450 targets
Camelina sativa, PlantRegMap

Method: promoter motif matches that lie in conserved elements or pass the FunTFBS conservation filter

Targets with a functional binding site (FunTFBS) (289):
Csa01g002640, Csa01g005920, Csa01g007740, Csa01g007820, Csa01g009290, Csa01g013410, Csa01g013420, Csa01g020510, Csa01g028140, Csa01g031720, Csa01g044540, Csa01g044550, Csa02g005330, Csa02g005340, Csa02g005690, Csa02g009740, Csa02g016090, Csa02g017470, Csa02g019940, Csa02g020310, Csa02g031960, Csa02g040650, Csa02g057280, Csa02g058520, Csa02g069980,
Csa02g070620, Csa02g071540, Csa02g071550, Csa02g072320, Csa03g005940, Csa03g005950, Csa03g010240, Csa03g012720, Csa03g015680, Csa03g018940, Csa03g018950, Csa03g021090, Csa03g022630, Csa03g025370, Csa03g026240, Csa03g026950, Csa03g029550, Csa03g030280, Csa03g037360, Csa04g018490, Csa04g036540, Csa04g036660, Csa04g038980, Csa04g039410, Csa04g040030,
Csa04g043990, Csa04g044070, Csa04g050120, Csa04g051710, Csa04g051720, Csa04g053880, Csa04g059220, Csa04g060750, Csa04g062450, Csa04g062460, Csa05g002360, Csa05g005670, Csa05g005680, Csa05g006980, Csa05g007310, Csa05g015520, Csa05g016980, Csa05g017420, Csa05g020650, Csa05g021090, Csa05g023560, Csa05g034270, Csa05g035610, Csa05g041280, Csa05g063400,
Csa05g067300, Csa05g067360, Csa05g090290, Csa05g094360, Csa06g023620, Csa06g027470, Csa06g027840, Csa06g028300, Csa06g028480, Csa06g029470, Csa06g030210, Csa06g033250, Csa06g037090, Csa06g039090, Csa06g040780, Csa06g043330, Csa06g049330, Csa06g052770, Csa07g005450, Csa07g019230, Csa07g026040, Csa07g027930, Csa07g033430, Csa07g039250, Csa07g046520,
Csa07g052000, Csa07g057540, Csa07g058110, Csa07g059410, Csa07g061160, Csa08g001030, Csa08g002660, Csa08g004690, Csa08g008550, Csa08g009280, Csa08g043570, Csa08g043770, Csa08g044230, Csa08g052020, Csa08g054710, Csa08g055030, Csa08g057150, Csa08g063420, Csa09g002440, Csa09g052280, Csa09g061300, Csa09g064670, Csa09g064790, Csa09g070000, Csa09g079020,
Csa09g079670, Csa09g084010, Csa09g084950, Csa09g086240, Csa09g092660, Csa09g093260, Csa09g093570, Csa10g007640, Csa10g009600, Csa10g014330, Csa10g016470, Csa10g018860, Csa10g020210, Csa10g021800, Csa10g022130, Csa10g022140, Csa10g027630, Csa10g027730, Csa10g029170, Csa10g032850, Csa11g001800, Csa11g007440, Csa11g015560, Csa11g020580, Csa11g024800,
Csa11g030890, Csa11g031010, Csa11g033440, Csa11g053430, Csa11g061450, Csa11g073930, Csa11g074040, Csa11g085120, Csa11g087990, Csa11g089100, Csa11g089160, Csa11g094420, Csa11g100440, Csa11g100710, Csa11g103800, Csa11g104400, Csa12g001620, Csa12g009080, Csa12g016000, Csa12g022250, Csa12g030210, Csa12g036700, Csa12g037150, Csa12g037160, Csa12g046870,
Csa12g046980, Csa12g047030, Csa12g047040, Csa12g049820, Csa12g051650, Csa12g060220, Csa12g061470, Csa12g065900, Csa12g084100, Csa13g002480, Csa13g011640, Csa13g019190, Csa13g019610, Csa13g020300, Csa13g020310, Csa13g023160, Csa13g037780, Csa13g048480, Csa13g048710, Csa13g050120, Csa14g004960, Csa14g005840, Csa14g008240, Csa14g010770, Csa14g014850,
Csa14g016730, Csa14g018280, Csa14g026070, Csa14g030310, Csa14g031590, Csa14g032850, Csa14g037770, Csa14g043030, Csa14g058760, Csa14g058770, Csa15g006350, Csa15g007720, Csa15g008360, Csa15g008450, Csa15g009950, Csa15g012760, Csa15g016190, Csa15g016200, Csa15g019540, Csa15g026690, Csa15g041870, Csa15g045700, Csa15g055530, Csa15g076660, Csa15g085830,
Csa15g085840, Csa16g003410, Csa16g006250, Csa16g015170, Csa16g016250, Csa16g021590, Csa16g027670, Csa16g032710, Csa16g038990, Csa16g043640, Csa16g048630, Csa16g048960, Csa16g051800, Csa16g051820, Csa16g052000, Csa17g010250, Csa17g012840, Csa17g013410, Csa17g016150, Csa17g019090, Csa17g020700, Csa17g025550, Csa17g030150, Csa17g030840, Csa17g035730,
Csa17g055400, Csa17g070540, Csa17g070630, Csa17g075390, Csa17g098500, Csa17g099020, Csa18g026200, Csa18g028390, Csa18g028430, Csa18g035940, Csa18g039440, Csa18g039970, Csa19g007470, Csa19g010390, Csa19g010480, Csa19g012040, Csa19g016550, Csa19g016560, Csa19g024960, Csa19g028900, Csa19g034060, Csa19g034320, Csa19g039640, Csa19g048860, Csa19g048870,
Csa19g057750, Csa20g003010, Csa20g006870, Csa20g008430, Csa20g012780, Csa20g012830, Csa20g013130, Csa20g015180, Csa20g018140, Csa20g024230, Csa20g032130, Csa20g055310, Csa20g057200, CYP78A7
